Organism: Ceratophyllum demersum
Source: MapMan bin assignment (PLAZA 5.0)

Transcriptional regulator (1):
CDE05G2984

Transcriptional key regulator (2):
CDE05G0811, CDE11G0398

Acyl-CoA synthetase (1):
CDE04G3513

Hydroxyalkyl alpha-pyrone synthase (1):
CDE06G2533

Tetraketide alpha-pyrone reductase (1):
CDE06G0300

Medium-chain fatty acid hydroxylase (1):
CDE02G3028

Long-chain fatty acid hydroxylase (1):
CDE02G0458

MapMan bin: Cell wall organisation > sporopollenin > biosynthesis
Identifier: 21.8.1
Parent bin: Cell wall organisation > sporopollenin
Child terms with annotated genes: Cell wall organisation > sporopollenin > biosynthesis > transcriptional regulator (MS1) (1); Cell wall organisation > sporopollenin > biosynthesis > transcriptional key regulator (MS188) (2); Cell wall organisation > sporopollenin > biosynthesis > acyl-CoA synthetase (ACS5) (1); Cell wall organisation > sporopollenin > biosynthesis > hydroxyalkyl alpha-pyrone synthase (1); Cell wall organisation > sporopollenin > biosynthesis > tetraketide alpha-pyrone reductase (TKPR) (1); Cell wall organisation > sporopollenin > biosynthesis > medium-chain fatty acid hydroxylase (DEX2) (1); Cell wall organisation > sporopollenin > biosynthesis > long-chain fatty acid hydroxylase (1)
